CTP biosynthesis via de novo pathway in Allochromatium humboldtianum

Class: Pyrimidine metabolism. Proteins placed by automatic annotation (unreviewed entries).

Sub-pathway: UDP from UMP (UMPK route)
Step 1 of 1: UMP kinase (EC 2.7.4.22). Genes: pyrH (HW932_17310, A0A850R8K0)
  UMP + ATP = UDP + ADP [RHEA:24400]

Sub-pathway: CTP from UDP
Step 2 of 2: CTP synthase (glutamine hydrolyzing) (EC 6.3.4.2). Genes: pyrG (HW932_00890, A0A850R2I5)
  UTP + L-glutamine + ATP + H2O = CTP + L-glutamate + ADP + phosphate + 2 H(+) [RHEA:26426]
  L-glutamine + H2O = L-glutamate + NH4(+) [RHEA:15889]
  UTP + NH4(+) + ATP = CTP + ADP + phosphate + 2 H(+) [RHEA:16597]
